Steroid metabolism in Haemonchus contortus
Subsystem of Haecon_GEMv07 (haecon-GEM), a genome-scale metabolic model of Haemonchus contortus. It holds 43 reactions and 27 genes.

1. Cholesterol-sulfate sulfohydrolase
   cholesterol-sulfate + H2O -> cholesterol + H+ + sulfate  (cytosol)
   Genes: V3C99_011419 or V3C99_014604 or V3C99_014609
   Evidence: PMID 1606923, 10049998

2. MAR01924
   cholesterol + STAR -> cholesterol-STAR  (cytosol)
   Genes: V3C99_000085 or V3C99_001743 or V3C99_005284 or V3C99_015144
   Evidence: PMID 15897605

3. MAR01926
   cholesterol-STAR -> cholesterol + STAR  (mitochondria)
   Evidence: PMID 16973755

4. MAR01927
   cholesterol + H+ + NADPH + O2 -> 22beta-hydroxycholesterol + H2O + NADP+  (mitochondria)
   Genes: V3C99_013139 or V3C99_015041 or V3C99_015153 or V3C99_015162
   Evidence: PMID 9578606, 3024157

5. MAR01931
   H+ + isocaproic-aldehyde + NADPH -> 4-methylpentan-1-ol + NADP+  (cytosol)
   Genes: V3C99_000626
   Evidence: PMID 8645003

6. UDPglucuronate beta-D-glucuronosyltransferase(acceptor-unspecific)
   bilirubin + 2 UDP-glucuronate -> bilirubin-bisglucuronoside + 2 UDP  (endoplasmic reticulum)
   Genes: V3C99_007209 or V3C99_007211 or V3C99_007213 or V3C99_007214 or V3C99_007216 or V3C99_007540
   Evidence: PMID 10575553, 12920162, 16399341

7. MAR07940
   4-androstene-3,17-dione + NADPH + 2 O2 -> estrone + formate + 2 H2O + NADP+  (endoplasmic reticulum)
   Genes: V3C99_014759 or V3C99_014761 or V3C99_015041 or V3C99_015153

8. UDPglucuronate beta-D-glucuronosyltransferase(acceptor-unspecific)
   estrone + UDP-glucuronate -> estrone-glucuronide + UDP  (endoplasmic reticulum)
   Genes: V3C99_007540

9. Estradiol-17beta:NAD+ 17-oxidoreductase
   estrone + H+ + NADH -> estradiol-17beta + NAD+  (endoplasmic reticulum)
   Genes: V3C99_001435 or V3C99_015840 or V3C99_016856 or V3C99_019223

10. UDPglucuronate beta-D-glucuronosyltransferase(acceptor-unspecific)
   estradiol-17beta + UDP-glucuronate -> estradiol-17beta 3-glucuronide + UDP  (endoplasmic reticulum)
   Genes: V3C99_007209 or V3C99_007211 or V3C99_007213 or V3C99_007214 or V3C99_007216 or V3C99_007540

11. ESTRr
   estradiol-17beta + H+ + NADPH + O2 -> estriol + H2O + NADP+  (endoplasmic reticulum)

12. UDPglucuronate beta-D-glucuronosyltransferase(acceptor-unspecific)
   estriol + UDP-glucuronate -> 16-glucuronide-estriol + UDP  (endoplasmic reticulum)
   Genes: V3C99_007540

13. 17-beta-estradiol 17-dehydrogenase
   estrone + H+ + NADPH -> estradiol-17beta + NADP+  (endoplasmic reticulum)
   Genes: V3C99_001435 or V3C99_015840 or V3C99_016856 or V3C99_019223
   Evidence: PMID 19027824

14. Estrone 3-sulfate sulfohydrolase
   estrone 3-sulfate + H2O -> estrone + H+ + sulfate  (endoplasmic reticulum)
   Genes: V3C99_011419 or V3C99_014604 or V3C99_014609

15. Steryl-Sulfatase
   H2O + 17alpha-hydroxypregnenolone sulfate <-> 17alpha-hydroxypregnenolone + H+ + sulfate  (endoplasmic reticulum)
   Genes: V3C99_011419 or V3C99_014604 or V3C99_014609
   Evidence: PMID 10049998, 1606923

16. Pregnenolone-sulfate sulfohydrolase
   H2O + pregnenolone sulfate -> H+ + pregnenolone + sulfate  (endoplasmic reticulum)
   Genes: V3C99_011419 or V3C99_014604 or V3C99_014609

17. Cholesterol-sulfate sulfohydrolase
   cholesterol-sulfate + H2O -> cholesterol + H+ + sulfate  (endoplasmic reticulum)
   Genes: V3C99_011419 or V3C99_014604 or V3C99_014609

18. 3beta-Hydroxyandrost-5-en-17-one 3-sulfate sulfohydrolase
   dehydroepiandrosterone sulfate + H2O -> dehydroepiandrosterone + H+ + sulfate  (endoplasmic reticulum)
   Genes: V3C99_011419 or V3C99_014604 or V3C99_014609

19. testosterone:NAD+ 17-oxidoreductase
   4-androstene-3,17-dione + H+ + NADH -> NAD+ + testosterone  (endoplasmic reticulum)
   Genes: V3C99_015840 or V3C99_016856 or V3C99_019223

20. MAR07941
   NADPH + 2 O2 + testosterone -> estradiol-17beta + formate + 2 H2O + NADP+  (endoplasmic reticulum)
   Genes: V3C99_014759 or V3C99_014761 or V3C99_015041 or V3C99_015153

21. MAR07957
   H+ + NADPH + O2 + testosterone -> 19-hydroxytestosterone + H2O + NADP+  (endoplasmic reticulum)
   Genes: V3C99_014759 or V3C99_014761 or V3C99_015041 or V3C99_015153

22. MAR07958
   H+ + NADPH + O2 + testosterone -> 6beta-hydroxytestosterone + H2O + NADP+  (endoplasmic reticulum)
   Genes: V3C99_014759 or V3C99_014761

23. 17beta-hydroxysteroid UDP-glucuronosyltransferase
   testosterone + UDP-glucuronate -> testosterone glucuronide + UDP  (endoplasmic reticulum)
   Genes: V3C99_007540

24. UDPglucuronate beta-D-glucuronosyltransferase(acceptor-unspecific)
   androsterone + UDP-glucuronate -> androsterone-glucuronide + UDP  (endoplasmic reticulum)
   Genes: V3C99_007540

25. MAR07974
   5-alpha-dihydrotestosterone + PAPS -> 5alpha-dihydrotestosterone-sulfate + H+ + PAP  (cytosol)
   Genes: V3C99_016452

26. MAR07978
   PAPS + testosterone -> H+ + PAP + testosterone sulfate  (cytosol)
   Genes: V3C99_016452

27. UDPglucuronate beta-D-glucuronosyltransferase(acceptor-unspecific)
   etiocholanolone + UDP-glucuronate -> etiocholan-3alpha-ol-17-one 3-glucuronide + UDP  (endoplasmic reticulum)
   Genes: V3C99_007540

28. MAR07987
   5-alpha-dihydrotestosterone + UDP-glucuronate -> 5alpha-dihydrotestosterone-glucuronide + UDP  (endoplasmic reticulum)
   Genes: V3C99_007540

29. UDP-Glucuronosyltransferase 1-10 Precursor, Microsomal
   bilirubin + UDP-glucuronate <-> bilirubin-monoglucuronoside + UDP  (endoplasmic reticulum)
   Genes: V3C99_007540
   Evidence: PMID 7945246

30. Steryl-Sulfatase
   H2O + 17alpha-hydroxypregnenolone sulfate <-> H+ + sulfate + 17alpha-hydroxypregnenolone  (Golgi apparatus)
   Genes: V3C99_011419 or V3C99_014604 or V3C99_014609
   Evidence: PMID 10049998, 1606923

31. Steryl-Sulfatase
   H2O + cholesterol-sulfate <-> cholesterol + H+ + sulfate  (Golgi apparatus)
   Genes: V3C99_011419 or V3C99_014604 or V3C99_014609
   Evidence: PMID 10049998, 1606923

32. Steryl-Sulfatase
   H2O + pregnenolone sulfate <-> H+ + sulfate + pregnenolone  (Golgi apparatus)
   Genes: V3C99_011419 or V3C99_014604 or V3C99_014609
   Evidence: PMID 10049998, 1606923

33. Steryl-Sulfatase
   H2O + 17alpha-hydroxypregnenolone sulfate <-> H+ + sulfate + 17alpha-hydroxypregnenolone  (lysosome)
   Genes: V3C99_011419 or V3C99_014604 or V3C99_014609
   Evidence: PMID 10049998, 1606923

34. Steryl-Sulfatase
   H2O + cholesterol-sulfate <-> cholesterol + H+ + sulfate  (lysosome)
   Genes: V3C99_011419 or V3C99_014604 or V3C99_014609
   Evidence: PMID 10049998, 1606923

35. Steryl-Sulfatase
   H2O + pregnenolone sulfate <-> H+ + sulfate + pregnenolone  (lysosome)
   Genes: V3C99_011419 or V3C99_014604 or V3C99_014609
   Evidence: PMID 10049998, 1606923

36. ESTR2r
   16alpha-hydroxyestrone + H+ + NADH -> estriol + NAD+  (endoplasmic reticulum)

37. 5alpha-pregnan-20alpha-ol-3-one:NADP+ 20-oxidoreductase
   NADP+ + 5alpha-Pregnan-20alpha-ol-3-one -> 5alpha-pregnane-3,20-dione + H+ + NADPH  (cytosol)
   Genes: V3C99_000626
   Evidence: PMID 6935192

38. 5alpha-pregnane-3,20-dione:NADP+ delta4-oxidoreductase
   5alpha-pregnane-3,20-dione + NADP+ <-> H+ + NADPH + progesterone  (cytosol)
   Genes: V3C99_003103 or V3C99_016023

39. 20alpha-Hydroxy-4-pregnen-3-one:NADP+ 20-oxidoreductase
   H+ + NADPH + progesterone -> 20alpha-hydroxy-4-pregnen-3-one + NADP+  (cytosol)
   Genes: V3C99_000626

40. 20alpha-Hydroxy-4-pregnen-3-one:NAD+ 20-oxidoreductase
   20alpha-hydroxy-4-pregnen-3-one + NAD+ -> H+ + NADH + progesterone  (cytosol)
   Genes: V3C99_000626
   Evidence: PMID 11013348, 6935192, 10557352, 8172618

41. 3alpha-hydroxy-5alpha-pregnan-20-one:NADP+ 3-oxidoreductase (A-specific)
   allopregnanolone + NADP+ <-> 5alpha-pregnane-3,20-dione + H+ + NADPH  (cytosol)
   Genes: V3C99_000626

42. MAR02004
   5alpha-pregnane-3,20-dione + H+ + NADH <-> allopregnanolone + NAD+  (cytosol)
   Genes: V3C99_000626
   Evidence: PMID 12416991

43. 17alpha,20alpha-Dihydroxypregn-4-en-3-one:NADP+ 20-oxidoreductase
   NADP+ + 17alpha,20alpha-Dihydroxypregn-4-en-3-one -> 17alpha-hydroxyprogesterone + H+ + NADPH  (cytosol)
   Genes: V3C99_000626
   Evidence: PMID 6935192